Organism: Pseudactinotalea HY158, genome GCF_009660225.1 (Actinomycetota); 1 of 46 orthologous groups of one pathway present.

- Csa3, CRISPR-associated protein Csa3, CARF domain (COG3415): GCE65_RS11170 (WP_153878446.1, 363 aa)
Not found in this genome: Cas3 (COG1203), Csm5 (COG1332), Cmr4 (COG1336), Csm3 (COG1337), Cas2 (COG1343), Cas10 (COG1353), Cmr1 (COG1367), Csm2 (COG1421), Cas4 (COG1468), Csx1 (COG1517), Cas1 (COG1518), Csm4 (COG1567), Cas6 (COG1583), Cmr6 (COG1604), Cas5 (COG1688), Cmr3 (COG1769), Cas7 (COG1857), Cas3 (COG2254), Cmr5 (COG3337), Cas9 (COG3513), Cas7 (COG3649), Csm6 (COG4006), Cas4 (COG4343), Cas6a (COG5551), Cas10d (COG5930), Cas12a (COG5931), Cas3f (COG5932), Cas5f (COG5933), Cas6e (COG5934), Cas6f (COG5935), Cas7f (COG5936), Cas8a4 (COG5937), Cas8b1 (COG5938), Cas8b2 (COG5939), Cas8b3 (COG5940), Cas8c (COG5941), Cas8e (COG5942), Cas8f (COG5943), Cas8g1 (COG5944), Csb1gr7 (COG5945), Csb5gr5 (COG5946), Csc1gr5 (COG5947), Csc2gr7 (COG5948), Cse2gr11 (COG5949), Csx10gr5 (COG5950)

Pathway or system: CRISPR-Cas system.
